# Selenocompound metabolism - Tepidibacter hydrothermalis
KEGG pathway thyr00450
Organism: Tepidibacter hydrothermalis (Prokaryotes > Bacteria > Clostridia > Tepidibacter)
Derived from the reference map by orthology, which does not show that the pathway is active here.
Class: Metabolism > Metabolism of other amino acids

[Reactions]
* Hydrogen selenide => Selenophosphoric acid. ATP + Hydrogen selenide + H2O <=> AMP + Selenophosphoric acid + Orthophosphate (R03595, EC 2.7.9.3). Catalysed by selenide, water dikinase: selD (P4S50_05560).
* L-Seryl-tRNA(Sec) + Selenophosphoric acid => L-Selenocysteinyl-tRNA(Sec). L-Seryl-tRNA(Sec) + Selenophosphoric acid <=> L-Selenocysteinyl-tRNA(Sec) + Orthophosphate (R08219, EC 2.9.1.1). Catalysed by L-seryl-tRNA(Ser) seleniumtransferase: selA (P4S50_05565).
* L-Selenocystathionine => Selenohomocysteine. L-Selenocystathionine + H2O <=> Selenohomocysteine + Ammonia + Pyruvate (R04941, EC 4.4.1.13). Catalysed by cysteine-S-conjugate beta-lyase: P4S50_01060, P4S50_03225, P4S50_14695.
* Selenohomocysteine => L-Selenomethionine. Selenohomocysteine + 5-Methyltetrahydropteroyltri-L-glutamate <=> L-Selenomethionine + Tetrahydropteroyltri-L-glutamate (R09365, EC 2.1.1.13). Catalysed by 5-methyltetrahydrofolate--homocysteine methyltransferase: P4S50_15625, P4S50_16280.
* L-Selenomethionine => Methaneselenol. L-Selenomethionine + H2O <=> Methaneselenol + Ammonia + 2-Oxobutanoate (R04770, EC 4.4.1.11). Catalysed by methionine-gamma-lyase: megL (P4S50_04075), P4S50_09480.
* L-Selenomethionine => Selenomethionyl-tRNA(Met). ATP + L-Selenomethionine + tRNA(Met) <=> AMP + Diphosphate + Selenomethionyl-tRNA(Met) (R04773, EC 6.1.1.10). Catalysed by methionyl-tRNA synthetase: metG (P4S50_19790).
* Selenite => Hydrogen selenide. Hydrogen selenide + 3 NADP+ + 3 H2O <=> Selenite + 3 NADPH + 5 H+ (R03596, EC 1.8.1.9). Catalysed by thioredoxin reductase (NADPH): P4S50_02575, trxB (P4S50_19710), P4S50_19715.
* Methylselenic acid => Methaneselenol. 2 NADPH + 2 H+ + Methylselenic acid <=> 2 NADP+ + 2 H2O + Methaneselenol (R09372, EC 1.8.1.9). Catalysed by thioredoxin reductase (NADPH): P4S50_02575, trxB, P4S50_19715.
